Peptidoglycan biosynthesis in Streptomyces antimycoticus

Class: Cell wall biogenesis. Proteins placed by automatic annotation (unreviewed entries).

Member: D-alanine--D-alanine ligase (EC 6.3.2.4). Genes: ddl (SANT12839_066650, A0A4D4KIT0)
  2 D-alanine + ATP = D-alanyl-D-alanine + ADP + phosphate + H(+) [RHEA:11224]
Member: UDP-N-acetylmuramate dehydrogenase (EC 1.3.1.98). Genes: murB (SANT12839_055040, A0A4D4K8R0)
  UDP-N-acetyl-alpha-D-muramate + NADP(+) = UDP-N-acetyl-3-O-(1-carboxyvinyl)-alpha-D-glucosamine + NADPH + H(+) [RHEA:12248]
Member: UDP-N-acetylmuramoyl-L-alanine--D-glutamate ligase (EC 6.3.2.9). Genes: murD (SANT12839_029620, A0A4D4K4Y6)
  UDP-N-acetyl-alpha-D-muramoyl-L-alanine + D-glutamate + ATP = UDP-N-acetyl-alpha-D-muramoyl-L-alanyl-D-glutamate + ADP + phosphate + H(+) [RHEA:16429]
Member: UDP-N-acetylglucosamine 1-carboxyvinyltransferase (EC 2.5.1.7). Genes: murA (SANT12839_040190, A0A4D4K9U2)
  phosphoenolpyruvate + UDP-N-acetyl-alpha-D-glucosamine = UDP-N-acetyl-3-O-(1-carboxyvinyl)-alpha-D-glucosamine + phosphate [RHEA:18681]
Member: UDP-N-acetylmuramate--L-alanine ligase (EC 6.3.2.8). Genes: murC (SANT12839_070610, A0A4D4KJA7)
  UDP-N-acetyl-alpha-D-muramate + L-alanine + ATP = UDP-N-acetyl-alpha-D-muramoyl-L-alanine + ADP + phosphate + H(+) [RHEA:23372]
Member: UDP-N-acetylmuramoyl-L-alanyl-D-glutamate--2,6-diaminopimelate ligase (EC 6.3.2.13). Genes: murE (SANT12839_029660, A0A4D4K1L0)
  UDP-N-acetyl-alpha-D-muramoyl-L-alanyl-D-glutamate + meso-2,6-diaminopimelate + ATP = UDP-N-acetyl-alpha-D-muramoyl-L-alanyl-gamma-D-glutamyl-meso-2,6-diaminopimelate + ADP + phosphate + H(+) [RHEA:23676]
Member: UDP-N-acetylmuramoyl-tripeptide--D-alanyl-D-alanine ligase (EC 6.3.2.10). Genes: murF (SANT12839_101320, A0A4D4KRP4)
  D-alanyl-D-alanine + UDP-N-acetyl-alpha-D-muramoyl-L-alanyl-gamma-D-glutamyl-meso-2,6-diaminopimelate + ATP = UDP-N-acetyl-alpha-D-muramoyl-L-alanyl-gamma-D-glutamyl-meso-2,6-diaminopimeloyl-D-alanyl-D-alanine + ADP + phosphate + H(+) [RHEA:28374]
Member: phospho-N-acetylmuramoyl-pentapeptide-transferase (EC 2.7.8.13). Genes: mraY (SANT12839_029630, A0A4D4JZ27)
  UDP-N-acetyl-alpha-D-muramoyl-L-alanyl-gamma-D-glutamyl-meso-2,6-diaminopimeloyl-D-alanyl-D-alanine + di-trans,octa-cis-undecaprenyl phosphate = di-trans,octa-cis-undecaprenyl diphospho-N-acetyl-alpha-D-muramoyl-L-alanyl-D-glutamyl-meso-2,6-diaminopimeloyl-D-alanyl-D-alanine + UMP [RHEA:28386]
Member: undecaprenyldiphospho-muramoylpentapeptide beta-N-acetylglucosaminyltransferase (EC 2.4.1.227). Genes: murG (SANT12839_029600, A0A4D4K604)
  di-trans,octa-cis-undecaprenyl diphospho-N-acetyl-alpha-D-muramoyl-L-alanyl-D-glutamyl-meso-2,6-diaminopimeloyl-D-alanyl-D-alanine + UDP-N-acetyl-alpha-D-glucosamine = di-trans,octa-cis-undecaprenyl diphospho-[N-acetyl-alpha-D-glucosaminyl-(1->4)]-N-acetyl-alpha-D-muramoyl-L-alanyl-D-glutamyl-meso-2,6-diaminopimeloyl-D-alanyl-D-alanine + UDP + H(+) [RHEA:31227]
Member: lipid II isoglutaminyl synthase (glutamine-hydrolyzing) (EC 6.3.5.13); glutaminase (EC 3.5.1.2). Genes: gatD (SANT12839_082840, A0A4D4KG84)
  beta-D-GlcNAc-(1->4)-Mur2Ac(oyl-L-Ala-gamma-D-Glu-L-Lys-D-Ala-D-Ala)-di-trans,octa-cis-undecaprenyl diphosphate + L-glutamine + ATP + H2O = beta-D-GlcNAc-(1->4)-Mur2Ac(oyl-L-Ala-D-isoglutaminyl-L-Lys-D-Ala-D-Ala)-di-trans,octa-cis-undecaprenyl diphosphate + L-glutamate + ADP + phosphate + H(+) [RHEA:57928]
  L-glutamine + H2O = L-glutamate + NH4(+) [RHEA:15889]
Member: lipid II isoglutaminyl synthase (glutamine-hydrolyzing) (EC 6.3.5.13). Genes: murT (SANT12839_082850, A0A4D4KNE5)
  beta-D-GlcNAc-(1->4)-Mur2Ac(oyl-L-Ala-gamma-D-Glu-L-Lys-D-Ala-D-Ala)-di-trans,octa-cis-undecaprenyl diphosphate + L-glutamine + ATP + H2O = beta-D-GlcNAc-(1->4)-Mur2Ac(oyl-L-Ala-D-isoglutaminyl-L-Lys-D-Ala-D-Ala)-di-trans,octa-cis-undecaprenyl diphosphate + L-glutamate + ADP + phosphate + H(+) [RHEA:57928]
  beta-D-GlcNAc-(1->4)-Mur2Ac(oyl-L-Ala-gamma-D-O-P-Glu-L-Lys-D-Ala-D-Ala)-di-trans,octa-cis-undecaprenyl diphosphate + NH4(+) = beta-D-GlcNAc-(1->4)-Mur2Ac(oyl-L-Ala-D-isoglutaminyl-L-Lys-D-Ala-D-Ala)-di-trans,octa-cis-undecaprenyl diphosphate + phosphate + H(+) [RHEA:57932]
  beta-D-GlcNAc-(1->4)-Mur2Ac(oyl-L-Ala-gamma-D-Glu-L-Lys-D-Ala-D-Ala)-di-trans,octa-cis-undecaprenyl diphosphate + ATP = beta-D-GlcNAc-(1->4)-Mur2Ac(oyl-L-Ala-gamma-D-O-P-Glu-L-Lys-D-Ala-D-Ala)-di-trans,octa-cis-undecaprenyl diphosphate + ADP [RHEA:59488]
Other members. Genes: SANT12839_020430 (A0A4D4JWK4), SANT12839_042040 (A0A4D4K5D7), SANT12839_043660 (A0A4D4K5X0), SANT12839_030350 (A0A4D4K8D0), SANT12839_043000 (A0A4D4K9X6), SANT12839_052410 (A0A4D4KDW9), SANT12839_065500 (A0A4D4KGG7)
